Pathway: Methane metabolism - Cupriavidus sp. USMAHM13
KEGG pathway ccup00680
Organism: Cupriavidus sp. USMAHM13 (Prokaryotes > Bacteria > Betaproteobacteria > Cupriavidus)
Projected from a reference pathway through KEGG orthologs, so not all of it need apply to this organism.
Class: Metabolism > Energy metabolism

Methane is metabolized principally by methanotrophs and methanogens in the global carbon cycle. Methanotrophs consume methane as the only source of carbon, while methanogens produce methane as a metabolic byproduct. Methylotrophs, which are microorganisms that can obtain energy for growth by oxidizing one-carbon compounds, such as methanol and methane, are situated between methanotrophs and methanogens. Methanogens can obtain energy for growth by converting a limited number of substrates to methane under anaerobic conditions. Three types of methanogenic pathways are known: CO2 to methane, methanol to methane, and acetate to methane. Methanogens use 2-mercaptoethanesulfonate (CoM; coenzyme M) as the terminal methyl carrier in methanogenesis and have four enzymes for CoM biosynthesis. Coenzyme B-Coenzyme M heterodisulfide reductase (Hdr), requiring for the final reaction steps of methanogenic pathway, is divided into two types: cytoplasmic HdrABC in most methanogens and membrane-bound HdrED in Methanosarcina species. In methanotrophs and methyltrophs methane is oxidized to form formaldehyde, which is at the diverging point for further oxidation to CO2 for energy source and assimilation for biosynthesis. There are three pathways that convert formaldehyde to C2 or C3 compounds: serine pathway, ribulose monophosphate pathway, and xylulose monophosphate pathway. The first two pathways are found in prokaryotes and the third is found in yeast. As a special case of methylotrophs, various amines can be used as carbon sources in trimethylamine metabolism.

Serine biosynthesis, glycerate-3P => serine (module M00020, complete in this genome)
Step 1: 3-Phospho-D-glycerate => 3-Phosphonooxypyruvate. 3-Phospho-D-glycerate + NAD+ <=> 3-Phosphonooxypyruvate + NADH + H+ (R01513, EC 1.1.1.95). Catalysed by D-3-phosphoglycerate dehydrogenase / 2-oxoglutarate reductase: BKK81_01655, BKK81_28365, BKK81_24915.
Step 2: 3-Phosphonooxypyruvate => O-Phospho-L-serine. O-Phospho-L-serine + 2-Oxoglutarate <=> 3-Phosphonooxypyruvate + L-Glutamate (R04173, EC 2.6.1.52). Catalysed by phosphoserine aminotransferase: BKK81_07045, BKK81_24565.
Step 3: O-Phospho-L-serine => L-Serine. O-Phospho-L-serine + H2O <=> L-Serine + Orthophosphate (R00582, EC 3.1.3.3). Catalysed by phosphoserine phosphatase: BKK81_12470.

Formaldehyde assimilation, serine pathway (module M00346, partly present)
Step 1: Glycine => L-Serine. 5,10-Methylenetetrahydrofolate + Glycine + H2O <=> Tetrahydrofolate + L-Serine (R00945, EC 2.1.2.1). Catalysed by glycine hydroxymethyltransferase: glyA (BKK81_15765).
Step 2: L-Serine => Hydroxypyruvate. Reaction R00588. No gene is listed for this step.
Step 3: Hydroxypyruvate => D-Glycerate. Reaction R01388. No gene is listed for this step.
Step 4: D-Glycerate => 2-Phospho-D-glycerate. D-Glycerate + ATP <=> 2-Phospho-D-glycerate + ADP (R08572, EC 2.7.1.165). Catalysed by glycerate 2-kinase: BKK81_04760, BKK81_01060, BKK81_20270.
Step 5: 2-Phospho-D-glycerate <=> Phosphoenolpyruvate. 2-Phospho-D-glycerate <=> Phosphoenolpyruvate + H2O (R00658, EC 4.2.1.11). Catalysed by enolase 1/2/3: BKK81_08760.
Step 6: Phosphoenolpyruvate => Oxaloacetate. Orthophosphate + Oxaloacetate <=> H2O + Phosphoenolpyruvate + CO2 (R00345, EC 4.1.1.31). Catalysed by phosphoenolpyruvate carboxylase: BKK81_16135.
Step 7: Oxaloacetate => (S)-Malate. (S)-Malate + NAD+ <=> Oxaloacetate + NADH + H+ (R00342, EC 1.1.1.37). Catalysed by malate dehydrogenase: BKK81_14955.
Step 8: (S)-Malate => L-Malyl-CoA. Reaction R01256. No gene is listed for this step.
Step 9: L-Malyl-CoA => Glyoxylate. Reaction R00473. No gene is listed for this step.
Step 10: Glyoxylate => Glycine. Reaction R00588. No gene is listed for this step.

Formaldehyde assimilation, xylulose monophosphate pathway (module M00344, partly present)
Step 1: Formaldehyde => Glycerone. Reaction R01440. No gene is listed for this step.
Step 2: Glycerone => Glycerone phosphate. Reaction R01011. No gene is listed for this step.
Step 3: Glycerone phosphate <=> D-Fructose 1,6-bisphosphate. D-Fructose 1,6-bisphosphate <=> Glycerone phosphate + D-Glyceraldehyde 3-phosphate (R01068, EC 4.1.2.13). Catalysed by fructose-bisphosphate aldolase, class I: BKK81_25935; fructose-bisphosphate aldolase, class II: BKK81_05480.
Step 4: D-Fructose 1,6-bisphosphate => D-Fructose 6-phosphate. D-Fructose 1,6-bisphosphate + H2O <=> D-Fructose 6-phosphate + Orthophosphate (R00762, EC 3.1.3.11). Catalysed by fructose-1,6-bisphosphatase I: BKK81_07670.

Further reactions
* Acetate <=> Acetyl phosphate. ATP + Acetate <=> ADP + Acetyl phosphate (R00315, EC 2.7.2.1). Catalysed by acetate kinase: BKK81_05825.
* Acetyl phosphate <=> Acetyl-CoA. Acetyl-CoA + Orthophosphate <=> CoA + Acetyl phosphate (R00230, EC 2.3.1.8). Catalysed by phosphate acetyltransferase: BKK81_25470, BKK81_05830.
* Acetate <=> Acetyl-CoA. ATP + Acetate + CoA <=> AMP + Diphosphate + Acetyl-CoA (R00235, EC 6.2.1.1). Catalysed by acetyl-CoA synthetase: BKK81_19195, BKK81_31020, BKK81_08790, BKK81_14455, BKK81_33765.
* (2R)-3-Sulfolactate => 3-Sulfopyruvate. (2R)-3-Sulfolactate + NAD+ <=> 3-Sulfopyruvate + NADH + H+ (R07136, EC 1.1.1.37). Catalysed by malate dehydrogenase: BKK81_14955.
* D-Fructose 6-phosphate => D-Fructose 1,6-bisphosphate. ATP + D-Fructose 6-phosphate <=> ADP + D-Fructose 1,6-bisphosphate (R00756, EC 2.7.1.11). Catalysed by 6-phosphofructokinase 2: BKK81_32850.
* L-Serine => 5,10-Methylenetetrahydromethanopterin. L-Serine + 5,6,7,8-Tetrahydromethanopterin <=> 5,10-Methylenetetrahydromethanopterin + Glycine + H2O (R09099, EC 2.1.2.1). Catalysed by glycine hydroxymethyltransferase: glyA.
* 2-Phospho-D-glycerate <=> 3-Phospho-D-glycerate (R01518, EC 5.4.2.11). Catalysed by 2,3-bisphosphoglycerate-dependent phosphoglycerate mutase: gpmA (BKK81_04065); 2,3-bisphosphoglycerate-dependent phosphoglycerate mutase: BKK81_04845.
* Formate => CO2. Formate + NAD+ <=> H+ + CO2 + NADH (R00519, EC 1.17.1.9). Catalysed by formate dehydrogenase major subunit: BKK81_33890, BKK81_26660, BKK81_26665, BKK81_05800; formate dehydrogenase iron-sulfur subunit: BKK81_26655, BKK81_33885, BKK81_05795; formate dehydrogenase subunit delta: BKK81_05805; formate dehydrogenase subunit gamma: BKK81_26650, BKK81_05790.
* Pyruvate => Phosphoenolpyruvate. ATP + Pyruvate + H2O <=> AMP + Phosphoenolpyruvate + Orthophosphate (R00199, EC 2.7.9.2). Catalysed by pyruvate, water dikinase: BKK81_32845, BKK81_09820.
* Methylamine => Formaldehyde. Methylamine + H2O + 2 Amicyanin <=> Formaldehyde + Ammonia + 2 Reduced amicyanin + 2 H+ (R00606, EC 1.4.9.1). Catalysed by methylamine dehydrogenase light chain: BKK81_28180; methylamine dehydrogenase heavy chain: BKK81_28195.
* S-(Hydroxymethyl)glutathione => S-Formylglutathione. S-(Hydroxymethyl)glutathione + NAD+ <=> S-Formylglutathione + NADH + H+ (R06983, EC 1.1.1.284). Catalysed by S-(hydroxymethyl)glutathione dehydrogenase / alcohol dehydrogenase: BKK81_23435, BKK81_30895, BKK81_32790.
* S-Formylglutathione => Formate. S-Formylglutathione + H2O <=> Formate + Glutathione (R00527, EC 3.1.2.12). Catalysed by S-formylglutathione hydrolase: BKK81_30900.

Compounds on the reference map, across all species
CO2; Pyruvate; Acetyl-CoA; Acetate; Oxaloacetate; Glycine; Glyoxylate; Formate; L-Serine; Formaldehyde; Phosphoenolpyruvate; L-Tyrosine; D-Fructose 6-phosphate; Tetrahydrofolate; Glycerone phosphate; D-Glyceraldehyde 3-phosphate; Methanol; 5,10-Methylenetetrahydrofolate; (S)-Malate; Hydroxypyruvate; Glycerone; 3-Phospho-D-glycerate; D-Ribulose 5-phosphate; Methylamine; Acetyl phosphate; D-Xylulose 5-phosphate; CO; D-Glycerate; 2-Oxoadipate; D-Fructose 1,6-bisphosphate; Tyramine; Dimethylamine; Trimethylamine; Sulfoacetaldehyde; 2-Phospho-D-glycerate; Methanofuran; Coenzyme F420; Formylmethanofuran; O-Phospho-L-serine; S-Formylglutathione; N-Methyl-L-glutamate; Reduced coenzyme F420; Trimethylamine N-oxide; 5,6,7,8-Tetrahydromethanopterin; 5-Formyl-5,6,7,8-tetrahydromethanopterin; Methane; 3-Phosphonooxypyruvate; Coenzyme M; 2-(Methylthio)ethanesulfonate; 5,10-Methenyltetrahydromethanopterin; L-Malyl-CoA; 5,10-Methylenetetrahydromethanopterin; 5-Methyl-5,6,7,8-tetrahydromethanopterin; Coenzyme B; 5-Amino-6-(1-D-ribitylamino)uracil; Coenzyme M 7-mercaptoheptanoylthreonine-phosphate heterodisulfide; 3-Sulfopyruvate; D-arabino-Hex-3-ulose 6-phosphate; (2R)-O-Phospho-3-sulfolactate; (2R)-3-Sulfolactate; S-(Hydroxymethyl)glutathione; (R)-(Homo)2-citrate; 2-Oxopimelate; 2-Oxosuberate; 7-Oxoheptanoic acid; 7-Mercaptoheptanoic acid; 7-Mercaptoheptanoylthreonine; (-)-threo-Iso(homo)2-citrate; (R)-(Homo)3-citrate; (-)-threo-Iso(homo)3-citrate; 5-Methyl-H4SPT; Tetrahydrosarcinapterin; Coenzyme F420-3; Coenzyme F420-1; Coenzyme F420-0; 7,8-Didemethyl-8-hydroxy-5-deazariboflavin; (2S)-Lactyl-2-diphospho-5'-guanosine; (2S)-2-Phospholactate; cis-(Homo)2-aconitate; cis-(Homo)3-aconitate; gamma-Glutamyltyramine; (5-Formylfuran-3-yl)methyl phosphate; [5-(Aminomethyl)furan-3-yl]methyl phosphate; [5-(Aminomethyl)furan-3-yl]methyl diphosphate; (4-{4-[2-(gamma-L-Glutamylamino)ethyl]phenoxymethyl}furan-2-yl)methanamine; 5-Amino-5-(4-hydroxybenzyl)-6-(D-ribitylimino)-5,6-dihydrouracil; Dehydro coenzyme F420-0; Enolpyruvoyl-2-diphospho-5'-guanosine

Modules complete in this genome
* Serine biosynthesis, glycerate-3P => serine (M00020)

Related pathways
* Glycolysis / Gluconeogenesis; Pentose phosphate pathway; Glycine, serine and threonine metabolism; Lysine biosynthesis; Glyoxylate and dicarboxylate metabolism; Other carbon fixation pathways; Riboflavin metabolism; Folate biosynthesis; Nitrogen metabolism; Sulfur metabolism
